One subsystem of Chlorella Ohadii GEM (fayazsoleymani/c_ohadii_GEM), a genome-scale metabolic model of Chlorella ohadii: 10 reactions and 17 genes.
The model file names no subsystems; reactions are grouped by the subsystem or pathway that their identifiers have in BiGG, VMH, KEGG or MetaCyc, so a group may be only a fragment of its pathway.

1. 3-Hydroxyanthranilate O-methyltransferase
   S-adenosyl-L-methionine + 3-hydroxyanthranilate -> S-adenosyl-L-homocysteine + 3-Methoxyanthranilate  (cytoplasm)
   Genes: KAI7846222.1 or KAI7838547.1

2. 5-hydroxytryptamine:oxygen 2,3-dioxygenase (indole-decyclizing)
   oxygen + serotonin -> Formyl-5-hydroxykynurenamine  (cytoplasm)
   Genes: KAI7843115.1

3. serotonin O-methyltransferase
   5-methyltetrahydropteroyl mono-L-glutamate [cytoplasm] + serotonin [cytoplasm] -> pmet_R02912 [0]
   Genes: KAI7846222.1 or KAI7838547.1

4. serotonin O-methyltransferase
   0.000698239 prot_KAI7838547.1 [0] + pmet_R02912 [0] -> 5-methoxytryptamine [cytoplasm] + 5,6,7,8-tetrahydrofolate [cytoplasm]

5. serotonin O-methyltransferase
   0.000208086 prot_KAI7846222.1 [0] + pmet_R02912 [0] -> 5-methoxytryptamine [cytoplasm] + 5,6,7,8-tetrahydrofolate [cytoplasm]

6. melatonin:oxygen 2,3-dioxygenase (indole-decyclizing)
   melatonin [cytoplasm] + oxygen [cytoplasm] + 3.28411e-05 prot_KAI7841322.1 [0] -> N1-acetyl-N2-formyl-5-methoxykynuramine [cytoplasm]
   Genes: KAI7843115.1

7. melatonin,NADPH---hemoprotein reductase:oxygen oxidoreductase
   [Reduced NADPH---hemoprotein reductase] + melatonin + oxygen -> [Oxidized NADPH---hemoprotein reductase] + 6-hydroxymelatonin + H2O  (cytoplasm)
   Genes: KAI7836192.1 or KAI7836525.1 or KAI7840338.1 or KAI7841917.1

8. rxn02781
   S-adenosyl-L-methionine + xanthurenate -> S-adenosyl-L-homocysteine + 8-Methoxykynurenate  (cytoplasm)
   Genes: KAI7846222.1 or KAI7838547.1

9. S-Adenosyl-L-methionine:N-acetylserotonin O-methyltransferase
   5-hydroxyindole acetate [cytoplasm] + S-adenosyl-L-methionine [cytoplasm] + 0.000922668 prot_KAI7842303.1 [0] -> S-adenosyl-L-homocysteine [cytoplasm] + 5-methoxyindole acetate [cytoplasm]
   Genes: KAI7839004.1

10. 3-Hydroxykynurenamine:oxygen oxidoreductase(deaminating)(flavin-containing)
   3-Hydroxykynurenamine + oxygen -> ammonia + 4,8-Dihydroxyquinoline + hydrogen peroxide  (cytoplasm)
   Genes: KAI7841213.1 or KAI7837241.1 or KAI7838052.1 or KAI7838053.1 or KAI7839402.1 or KAI7842303.1 or KAI7842911.1 or KAI7845494.1 or KAI7846465.1

Subsystem: Tryptophan metabolism